A KEGG organism pathway
Organism: Roseburia rectibacter (Prokaryotes > Bacteria > Clostridia > Roseburia)
Derived from the reference map by orthology, which does not show that the pathway is active here.

## Reaction sequence 1
Step 1: L-Glutamine => Carbamoyl phosphate. 2 ATP + L-Glutamine + HCO3- + H2O <=> 2 ADP + Orthophosphate + L-Glutamate + Carbamoyl phosphate (R00575, EC 6.3.5.5). Catalysed by carbamoyl-phosphate synthase large subunit: carB (H8S51_016225); carbamoyl-phosphate synthase small subunit: H8S51_016230.
Step 2: Carbamoyl phosphate => N-Carbamoyl-L-aspartate. Carbamoyl phosphate + L-Aspartate <=> Orthophosphate + N-Carbamoyl-L-aspartate (R01397, EC 2.1.3.2). Catalysed by aspartate carbamoyltransferase catalytic subunit: pyrB (H8S51_007200); aspartate carbamoyltransferase regulatory subunit: H8S51_007195.
Step 3: N-Carbamoyl-L-aspartate <=> (S)-Dihydroorotate. (S)-Dihydroorotate + H2O <=> N-Carbamoyl-L-aspartate (R01993, EC 3.5.2.3). Catalysed by dihydroorotase: H8S51_005165.
Step 4: (S)-Dihydroorotate <=> Orotate. (S)-Dihydroorotate + NAD+ <=> Orotate + H+ + NADH (R01869, EC 1.3.1.14). Catalysed by dihydroorotate dehydrogenase electron transfer subunit: H8S51_005170; dihydroorotate dehydrogenase (NAD+) catalytic subunit: H8S51_005175.
Step 5: Orotate + 5-Phospho-alpha-D-ribose 1-diphosphate <=> Orotidine 5'-phosphate. Orotidine 5'-phosphate + Diphosphate <=> Orotate + 5-Phospho-alpha-D-ribose 1-diphosphate (R01870, EC 2.4.2.10). Catalysed by orotate phosphoribosyltransferase: pyrE (H8S51_014155).
Step 6: Orotidine 5'-phosphate => UMP. Orotidine 5'-phosphate <=> UMP + CO2 (R00965, EC 4.1.1.23). Catalysed by orotidine-5'-phosphate decarboxylase: pyrF (H8S51_002690).

## Reaction sequence 2 (genes listed for only part of it)
Step 1: UMP <=> UDP. ATP + UMP <=> ADP + UDP (R00158, EC 2.7.4.22). Catalysed by uridylate kinase: pyrH (H8S51_009370).
Step 2: UDP <=> UTP. Reaction R00156. No gene is listed for this step.
Step 3: UTP => CTP. ATP + UTP + Ammonia <=> ADP + Orthophosphate + CTP (R00571, EC 6.3.4.2). Catalysed by CTP synthase: H8S51_016530. Alternatively: ATP + UTP + L-Glutamine + H2O <=> ADP + Orthophosphate + CTP + L-Glutamate (R00573, EC 6.3.4.2). Catalysed by CTP synthase: H8S51_016530.
Step 4: CTP <=> CDP. Reaction R00570. No gene is listed for this step.

## Further reactions
  dUTP => dUMP. dUTP + H2O <=> dUMP + Diphosphate (R02100, EC 3.6.1.23). Catalysed by dUTP diphosphatase: H8S51_013155.
  dUMP => dTMP. 5,10-Methylenetetrahydrofolate + dUMP + NADPH + H+ <=> Tetrahydrofolate + dTMP + NADP+ (R06613, EC 2.1.1.148). Catalysed by thymidylate synthase (FAD): H8S51_010070.
  Uracil => UMP. UMP + Diphosphate <=> Uracil + 5-Phospho-alpha-D-ribose 1-diphosphate (R00966, EC 2.4.2.9). Catalysed by uracil phosphoribosyltransferase: upp (H8S51_001185).
  UMP => Uridine. UMP + H2O <=> Uridine + Orthophosphate (R00963, EC 3.1.3.5). Catalysed by 5'/3'-nucleotidase: surE (H8S51_001330).
  Uridine => UMP. ATP + Uridine <=> ADP + UMP (R00964, EC 2.7.1.48). Catalysed by uridine kinase: H8S51_007170, udk (H8S51_010870).
  Uridine => UMP. UTP + Uridine <=> UDP + UMP (R00967). Catalysed by uridine kinase: H8S51_007170, udk.
  Uridine => UMP. GTP + Uridine <=> GDP + UMP (R00968, EC 2.7.1.48). Catalysed by uridine kinase: H8S51_007170, udk.
  Uridine => UMP. ITP + Uridine <=> IDP + UMP (R00970). Catalysed by uridine kinase: H8S51_007170, udk.
  Uridine <=> Uracil. Uridine + Orthophosphate <=> Uracil + alpha-D-Ribose 1-phosphate (R01876, EC 2.4.2.2). Catalysed by pyrimidine-nucleoside phosphorylase: H8S51_010015.
  Uridine => UMP. dGTP + Uridine <=> dGDP + UMP (R01880). Catalysed by uridine kinase: H8S51_007170, udk.
  Uridine => UMP. dTTP + Uridine <=> dTDP + UMP (R02097). Catalysed by uridine kinase: H8S51_007170, udk.
  Uridine => UMP. dCTP + Uridine <=> dCDP + UMP (R02327). Catalysed by uridine kinase: H8S51_007170, udk.
  Uridine => UMP. dUTP + Uridine <=> dUDP + UMP (R02332). Catalysed by uridine kinase: H8S51_007170, udk.
  dUMP => Deoxyuridine. dUMP + H2O <=> Deoxyuridine + Orthophosphate (R02102, EC 3.1.3.5). Catalysed by 5'/3'-nucleotidase: surE.
  Deoxyuridine <=> Uracil. Deoxyuridine + Orthophosphate <=> Uracil + 2-Deoxy-D-ribose 1-phosphate (R02484, EC 2.4.2.2). Catalysed by pyrimidine-nucleoside phosphorylase: H8S51_010015.
  dTMP => Thymidine. dTMP + H2O <=> Thymidine + Orthophosphate (R01569, EC 3.1.3.5). Catalysed by 5'/3'-nucleotidase: surE.
  Thymidine <=> Thymine + 2-Deoxy-D-ribose 1-phosphate. Thymidine + Orthophosphate <=> Thymine + 2-Deoxy-D-ribose 1-phosphate (R01570, EC 2.4.2.2). Catalysed by pyrimidine-nucleoside phosphorylase: H8S51_010015.
  dTTP => dTMP. dTTP + H2O <=> dTMP + Diphosphate (R11323, EC 3.6.1.-). Catalysed by nucleoside triphosphate pyrophosphatase: H8S51_006695.
  UTP => UMP. UTP + H2O <=> UMP + Diphosphate (R00662, EC 3.6.1.-). Catalysed by nucleoside triphosphate pyrophosphatase: H8S51_006695.
  UTP => dUTP. UTP + Formate <=> dUTP + CO2 + H2O (R11635, EC 1.1.98.6). Catalysed by ribonucleoside-triphosphate reductase (formate): nrdD (H8S51_007060).
  CTP => CMP. CTP + H2O <=> CMP + Diphosphate (R00515, EC 3.6.1.-). Catalysed by nucleoside triphosphate pyrophosphatase: H8S51_006695.
  Cytosine => Uracil. Cytosine + H2O <=> Uracil + Ammonia (R00974, EC 3.5.4.1). Catalysed by cytosine/creatinine deaminase: codA (H8S51_001305).
  Cytosine <=> Cytidine. Cytidine + Orthophosphate <=> Cytosine + alpha-D-Ribose 1-phosphate (R02296, EC 2.4.2.2). Catalysed by pyrimidine-nucleoside phosphorylase: H8S51_010015.
  Cytidine => CMP. ATP + Cytidine <=> ADP + CMP (R00513, EC 2.7.1.48). Catalysed by uridine kinase: H8S51_007170, udk.
  CMP => Cytidine. CMP + H2O <=> Cytidine + Orthophosphate (R00511, EC 3.1.3.5). Catalysed by 5'/3'-nucleotidase: surE.
  Cytidine => CMP. UTP + Cytidine <=> UDP + CMP (R00516). Catalysed by uridine kinase: H8S51_007170, udk.
  CMP <=> CDP. ATP + CMP <=> ADP + CDP (R00512, EC 2.7.4.25). Catalysed by CMP/dCMP kinase: cmk (H8S51_009645), H8S51_010185.
  dCMP => dUMP. dCMP + H2O <=> dUMP + Ammonia (R01663, EC 3.5.4.12). Catalysed by dCMP deaminase: H8S51_001190.
  dCMP => Deoxycytidine. dCMP + H2O <=> Deoxycytidine + Orthophosphate (R01664, EC 3.1.3.5). Catalysed by 5'/3'-nucleotidase: surE.
  dCMP <=> dCDP. ATP + dCMP <=> ADP + dCDP (R01665, EC 2.7.4.25). Catalysed by CMP/dCMP kinase: cmk, H8S51_010185.
  Deoxycytidine => Deoxyuridine. Deoxycytidine + H2O <=> Deoxyuridine + Ammonia (R02485, EC 3.5.4.5). Catalysed by cytidine deaminase: H8S51_009750.
  Cytidine => CMP. GTP + Cytidine <=> GDP + CMP (R00517, EC 2.7.1.48). Catalysed by uridine kinase: H8S51_007170, udk.
  Cytidine => CMP. dATP + Cytidine <=> dADP + CMP (R01548). Catalysed by uridine kinase: H8S51_007170, udk.
  Cytidine => Uridine. Cytidine + H2O <=> Uridine + Ammonia (R01878, EC 3.5.4.5). Catalysed by cytidine deaminase: H8S51_009750.
  Cytidine => CMP. dGTP + Cytidine <=> dGDP + CMP (R02091). Catalysed by uridine kinase: H8S51_007170, udk.
  Cytidine => CMP. dCTP + Cytidine <=> dCDP + CMP (R02371). Catalysed by uridine kinase: H8S51_007170, udk.
  Cytidine => CMP. dUTP + Cytidine <=> dUDP + CMP (R02372). Catalysed by uridine kinase: H8S51_007170, udk.
  CTP => dCTP. CTP + Formate <=> dCTP + CO2 + H2O (R11636, EC 1.1.98.6). Catalysed by ribonucleoside-triphosphate reductase (formate): nrdD.
  5-Methylcytosine => Thymine. 5-Methylcytosine + H2O <=> Thymine + Ammonia (R01411, EC 3.5.4.1). Catalysed by cytosine/creatinine deaminase: codA.
  2',3'-Cyclic UMP => 3'-UMP. 2',3'-Cyclic UMP + H2O <=> 3'-UMP (R03538, EC 3.1.4.16). Catalysed by 2',3'-cyclic-nucleotide 2'-phosphodiesterase / 3'-nucleotidase: H8S51_001360.
  3'-UMP => Uridine. 3'-UMP + H2O <=> Uridine + Orthophosphate (R01877, EC 3.1.3.6). Catalysed by 2',3'-cyclic-nucleotide 2'-phosphodiesterase / 3'-nucleotidase: H8S51_001360; 5'/3'-nucleotidase: surE.
  2',3'-Cyclic CMP => 3'-CMP. 2',3'-Cyclic CMP + H2O <=> 3'-CMP (R03929, EC 3.1.4.16). Catalysed by 2',3'-cyclic-nucleotide 2'-phosphodiesterase / 3'-nucleotidase: H8S51_001360.
  3'-CMP => Cytidine. 3'-CMP + H2O <=> Cytidine + Orthophosphate (R02370, EC 3.1.3.6). Catalysed by 2',3'-cyclic-nucleotide 2'-phosphodiesterase / 3'-nucleotidase: H8S51_001360; 5'/3'-nucleotidase: surE.

Name of this pathway: Pyrimidine metabolism - Roseburia rectibacter
KEGG pathway rrk00240
Class: Metabolism > Nucleotide metabolism

## Modules complete in this genome
  De novo pyrimidine biosynthesis, glutamine (+ PRPP) => UMP (M00051)
